Organism: Davidia involucrata
Source: MapMan bin assignment (PLAZA 5.0)

Component IMP1 (2):
Dinv26691, Dinv05250

Component IMP2 (1):
Dinv23095

MapMan bin: Protein modification > targeting peptide maturation > mitochondrion > IMP inner mitochondrial membrane signal peptidase heterodimer
Identifier: 18.11.2.1
Parent bin: Protein modification > targeting peptide maturation > mitochondrion
Child terms with annotated genes: Protein modification > targeting peptide maturation > mitochondrion > IMP inner mitochondrial membrane signal peptidase heterodimer > component IMP1 (2); Protein modification > targeting peptide maturation > mitochondrion > IMP inner mitochondrial membrane signal peptidase heterodimer > component IMP2 (1)
